Organism: Bifidobacterium italicum. Proteins placed by automatic annotation (unreviewed entries).

Sub-pathway: AMP from ADP
Step 1 of 1: adenylate kinase (EC 2.7.4.3). Genes: adk (B1400_0091, A0A2A2EMN1)
  AMP + ATP = 2 ADP [RHEA:12973]

Sub-pathway: AMP from adenine
Step 1 of 1: adenine phosphoribosyltransferase (EC 2.4.2.7). Genes: apt (B1400_1300, A0A2A2EI82)
  AMP + diphosphate = 5-phospho-alpha-D-ribose 1-diphosphate + adenine [RHEA:16609]

Pathway: AMP biosynthesis via salvage pathway (purine metabolism) in Bifidobacterium italicum.
